One subsystem of KBase model GCF_000219585.1, a genome-scale metabolic model of Nitrosomonas sp. Is79A3: 7 reactions and 4 genes.
The model file names no subsystems; reactions are grouped by the subsystem or pathway that their identifiers have in BiGG, VMH, KEGG or MetaCyc, so a group may be only a fragment of its pathway.

- NAD + 2-methyl-3-hydroxy-butyryl-CoA <=> NADH + H+ + 2-Methylacetoacetyl-CoA in the cytosol. (2S,3S)-3-hydroxy-2-methylbutanoyl-CoA:NAD+ oxidoreductase (EC 1.1.1.178, 1.1.1.35), encoded by NIT79A3_RS14710.
- Acetyl-CoA + Propionyl-CoA <=> CoA + 2-Methylacetoacetyl-CoA in the cytosol. acetyl-CoA:propanoyl-CoA 2-C-acetyltransferase (EC 2.3.1.16, 2.3.1.9), encoded by NIT79A3_RS01790 and NIT79A3_RS14705.
- 2-Oxoglutarate + L-Isoleucine <=> L-Glutamate + 3MOP in the cytosol. L-Isoleucine:2-oxoglutarate aminotransferase (EC 2.6.1.42), encoded by NIT79A3_RS09300.
- 2-Oxoglutarate + L-Valine <=> L-Glutamate + 3-Methyl-2-oxobutanoate in the cytosol. L-Valine:2-oxoglutarate aminotransferase (EC 2.6.1.42, 2.6.1.6), encoded by NIT79A3_RS09300.
- 2-Oxoglutarate + L-Leucine <=> L-Glutamate + 4MOP in the cytosol. L-Leucine:2-oxoglutarate aminotransferase (EC 2.6.1.42, 2.6.1.6, 2.6.1.67), encoded by NIT79A3_RS09300.
- H2O + Methacrylyl-CoA <=> (S)-3-Hydroxyisobutyryl-CoA in the cytosol. (S)-3-Hydroxyisobutyryl-CoA hydro-lyase (EC 4.2.1.17), encoded by NIT79A3_RS14710.
- 2-methyl-3-hydroxy-butyryl-CoA <=> H2O + Tiglyl-CoA in the cytosol. (2S,3S)-3-Hydroxy-2-methylbutanoyl-CoA hydro-liase (EC 4.2.1.17), encoded by NIT79A3_RS14710.

Genes: NIT79A3_RS14710, NIT79A3_RS09300, NIT79A3_RS01790, NIT79A3_RS14705

Subsystem: Valine, leucine and isoleucine degradation